Ubiquinone biosynthesis in Ehrlichia japonica

Class: Cofactor biosynthesis. Proteins placed by automatic annotation (unreviewed entries).

Member: 4-hydroxybenzoate polyprenyltransferase (EC 2.5.1.39). Genes: ubiA (EHF_0385, X5H0S6)
  all-trans-octaprenyl diphosphate + 4-hydroxybenzoate = 4-hydroxy-3-(all-trans-octaprenyl)benzoate + diphosphate [RHEA:27782]
Member: 2-methoxy-6-polyprenyl-1,4-benzoquinol methylase (EC 2.1.1.201); demethylmenaquinone methyltransferase (EC 2.1.1.163). Genes: ubiE (EHF_0169, X5GJK3)
  a 2-methoxy-6-(all-trans-polyprenyl)benzene-1,4-diol + S-adenosyl-L-methionine = a 5-methoxy-2-methyl-3-(all-trans-polyprenyl)benzene-1,4-diol + S-adenosyl-L-homocysteine + H(+) [RHEA:28286]
  a 2-demethylmenaquinol + S-adenosyl-L-methionine = a menaquinol + S-adenosyl-L-homocysteine + H(+) [RHEA:42640]
Member: 3-demethylubiquinol 3-O-methyltransferase (EC 2.1.1.64); 2-polyprenyl-6-hydroxyphenol methylase (EC 2.1.1.222). Genes: ubiG (EHF_0566, X5GJN4)
  a 3-demethylubiquinol + S-adenosyl-L-methionine = a ubiquinol + S-adenosyl-L-homocysteine + H(+) [RHEA:44380]
  a 3-(all-trans-polyprenyl)benzene-1,2-diol + S-adenosyl-L-methionine = a 2-methoxy-6-(all-trans-polyprenyl)phenol + S-adenosyl-L-homocysteine + H(+) [RHEA:31411]
Other members. Genes: ubiB (EHF_0736, X5GB27), EHF_0011 (X5GKQ2)
